Thymidylate biosynthesis in Acinetobacter baumannii ATCC 17978-VU

Genome GCF_001593425.2 (Gammaproteobacteria); 5 of 7 orthologous groups present.

- NrdD, Anaerobic ribonucleoside-triphosphate reductase (COG1328; EC 1.1.98.6): AUO97_RS10930 (WP_000111540.1, 944 aa)
- Dcd, dCTP deaminase (COG0717; EC 3.5.4.13): AUO97_RS11130 (WP_000985727.1, 189 aa)
- Dut, dUTP pyrophosphatase (dUTPase) (COG0756; EC 3.6.1.23): AUO97_RS11625 (WP_000868152.1, 150 aa)
- ThyA, Thymidylate synthase (COG0207; EC 2.1.1.45): AUO97_RS09725 (WP_001203165.1, 280 aa)
- Tmk, Thymidylate kinase (COG0125; EC 2.7.4.9): AUO97_RS01540 (WP_000470765.1, 199 aa)
Not found in this genome: Dut2 (COG4508), ThyX (COG1351)
